FAD biosynthesis in Knoellia remsis

Class: Cofactor biosynthesis. Proteins placed by automatic annotation (unreviewed entries).

Sub-pathway: FAD from FMN
Step 1 of 1: FAD synthase (EC 2.7.7.2); riboflavin kinase (EC 2.7.1.26). Genes: BCF74_1256 (A0A2T0U861)
  FMN + ATP + H(+) = FAD + diphosphate [RHEA:17237]
  riboflavin + ATP = FMN + ADP + H(+) [RHEA:14357]
